Organism: Solanum lycopersicum
Source: MapMan bin assignment (PLAZA 5.0)

Component (2):
- LOC101268537 (protein ANTI-SILENCING 1)
- Solyc02g069810.3

Component (4):
- LOC101249221 (ASI1-immunoprecipitated protein 1)
- Solyc04g040010.3
- Solyc04g040020.1
- Solyc04g040053.1

Component (2):
LOC101249403, Solyc10g051140.3

MapMan bin: Chromatin organisation > DNA methylation > RNA-independent DNA methylation > ASI1-AIPP1-EDM2 chromatin silencing regulator complex
Identifier: 12.5.2.5
Parent bin: Chromatin organisation > DNA methylation > RNA-independent DNA methylation
Child terms with annotated genes: Chromatin organisation > DNA methylation > RNA-independent DNA methylation > ASI1-AIPP1-EDM2 chromatin silencing regulator complex > component ASI1/IBM2 (2); Chromatin organisation > DNA methylation > RNA-independent DNA methylation > ASI1-AIPP1-EDM2 chromatin silencing regulator complex > component AIPP1/EDM3 (4); Chromatin organisation > DNA methylation > RNA-independent DNA methylation > ASI1-AIPP1-EDM2 chromatin silencing regulator complex > component EDM2 (2)
